Organism: Oryza sativa ssp. indica
Source: MapMan bin assignment (PLAZA 5.0)

Genes assigned to this bin (4):
OsR498G0102128000.01 OsR498G0409310700.01 OsR498G0409311700.01 OsR498G0102129200.01

MapMan bin: Secondary metabolism > phenolics > flavonoid biosynthesis > aurones > aureusidin synthase
Identifier: 9.2.2.8.1
Parent bin: Secondary metabolism > phenolics > flavonoid biosynthesis > aurones
